Endometrial cancer - Oryctolagus cuniculus (rabbit)
KEGG pathway ocu05213
Organism: Oryctolagus cuniculus (rabbit) (Eukaryotes > Animals > Mammals > Lagomorpha)
Projected from a reference pathway through KEGG orthologs, so not all of it need apply to this organism.
Class: Human Diseases > Cancer: specific types

Endometrial cancer (EC) is the most common gynaecological malignancy and the fourth most common malignancy in women in the developed world after breast, colorectal and lung cancer. Two types of endometrial carcinoma are distinguished with respect to biology and clinical course. Type-I carcinoma is related to hyperestrogenism by association with endometrial hyperplasia, frequent expression of estrogen and progesterone receptors and younger age, whereas type-II carcinoma is unrelated to estrogen, associated with atrophic endometrium, frequent lack of estrogen and progesterone receptors and older age. The morphologic differences in these cancers are mirrored in their molecular genetic profile with type I showing defects in DNA-mismatch repair and mutations in PTEN, K-ras, and beta-catenin, and type II showing aneuploidy, p53 mutations, and her2/neu amplification.

## Interactions and regulation (reference wiring, genes placed by orthology)
PTEN has lost its interaction with Phosphatidylinositol-3,4,5-trisphosphate.
EGF activates EGFR.
EGFR activates PIK3CA group (PIK3CA, PIK3CB, PIK3CD, PIK3R3, PIK3R1) and GRB2.
GRB2 activates SOS2/SOS1.
SOS2/SOS1 activates HRAS group (HRAS, KRAS, NRAS, 127489236 [KRAS]).
HRAS group activates BRAF/RAF1/ARAF.
BRAF/RAF1/ARAF activates MAP2K1/127489461 [MAP2K1] by phosphorylation.
MAP2K1/127489461 [MAP2K1] activates MAPK1/MAPK3 by phosphorylation.
MAPK1/MAPK3 activates ELK1 by phosphorylation.
PIK3CA group is linked to PDPK1 and ILK via Phosphatidylinositol-3,4,5-trisphosphate.
ILK activates AKT2/AKT3/AKT1 by phosphorylation.
AKT2/AKT3/AKT1 inhibits CASP9, BAD and FOXO3 by phosphorylation.
PDPK1 activates AKT2/AKT3/AKT1 by phosphorylation.
KRAS/127489236 [KRAS] activates BRAF/RAF1/ARAF.
The complex of AXIN1/AXIN2 + GSK3B + APC/APC2/103346018 [APC] has lost its interaction with CTNNB1.
CTNNB1 activates TCF7 group (TCF7, TCF7L1, TCF7L2, LEF1).
TCF7 group induces expression of MYC.
TP53 has lost its interaction with CDKN1A, GADD45A/GADD45G, BAX, BAK1, DDB2 and POLK.

## Genes
EGFR (100008806): epidermal growth factor receptor [K04361; EC 2.7.10.1]
EGF (100008808): epidermal growth factor [K04357]
TP53 (100009292): tumor protein p53 [K04451]
MAP2K1 (100009316): mitogen-activated protein kinase kinase 1 [K04368; EC 2.7.12.2]
ERBB2 (100009554): erb-b2 receptor tyrosine kinase 2 [K05083; EC 2.7.10.1]
CASP9 (100101592): caspase 9 [K04399; EC 3.4.22.62]
CTNNB1 (100125985): catenin beta 1 [K02105]
MYC (100327265): v-myc avian myelocytomatosis viral oncogene homolog [K04377]
CTNNA1 (100328952): catenin alpha 1 [K05691]
PIK3CA (100337822): phosphatidylinositol-4,5-bisphosphate 3-kinase catalytic subunit alpha [K00922; EC 2.7.1.153]
MLH1 (100337912): mutL homolog 1 [K08734]
TCF7 (100339216): transcription factor 7 (T-cell specific, HMG-box) [K02620]
AXIN2 (100339765): axin 2 [K04385]
ARAF (100340437): A-Raf proto-oncogene, serine/threonine kinase [K08845; EC 2.7.11.1]
TCF7L1 (100340471): transcription factor 7 like 1 [K04490]
ELK1 (100340952): ELK1, ETS transcription factor [K04375]
BAK1 (100342046): BCL2 antagonist/killer 1 [K14021]
GRB2 (100342500): growth factor receptor bound protein 2 [K04364]
AKT2 (100342852): AKT serine/threonine kinase 2 [K04456; EC 2.7.11.1]
CTNNA3 (100343241): catenin alpha 3 [K05691]
FOXO3 (100343573): forkhead box O3 [K09408]
NRAS (100344241): neuroblastoma RAS viral oncogene homolog [K07828]
PIK3CB (100345181): phosphatidylinositol-4,5-bisphosphate 3-kinase catalytic subunit beta [K00922; EC 2.7.1.153]
PIK3R3 (100345250): phosphatidylinositol 3-kinase regulatory subunit gamma [K02649]
SOS2 (100346391): SOS Ras/Rho guanine nucleotide exchange factor 2 [K03099]
MAPK1 (100347345): mitogen-activated protein kinase 1 [K04371; EC 2.7.11.24]
RAF1 (100347407): Raf-1 proto-oncogene, serine/threonine kinase [K04366; EC 2.7.11.1]
KRAS (100347487): KRAS proto-oncogene, GTPase [K07827]
PDPK1 (100347954): 3-phosphoinositide dependent protein kinase 1 [K06276; EC 2.7.11.1]
AXIN1 (100348127): axin 1 [K02157]
CDKN1A (100348489): cyclin dependent kinase inhibitor 1A [K06625]
MAPK3 (100348561): mitogen-activated protein kinase 3 [K04371; EC 2.7.11.24]
PIK3CD (100348663): phosphatidylinositol-4,5-bisphosphate 3-kinase catalytic subunit delta [K00922; EC 2.7.1.153]
GSK3B (100348842): glycogen synthase kinase 3 beta [K03083; EC 2.7.11.26]
BRAF (100351964): B-Raf proto-oncogene, serine/threonine kinase [K04365; EC 2.7.11.1]
POLK (100352218): DNA polymerase kappa [K03511; EC 2.7.7.7]
DDB2 (100352386): damage specific DNA binding protein 2 [K10140]
CTNNA2 (100352391): catenin alpha 2 [K05691]
LEF1 (100352691): lymphoid enhancer binding factor 1 [K04492]
GADD45A (100353284): growth arrest and DNA damage inducible alpha [K04402]
AKT3 (100353706): AKT serine/threonine kinase 3 [K04456; EC 2.7.11.1]
GADD45G (100353742): growth arrest and DNA damage inducible gamma [K04402]
APC (100353976): APC, WNT signaling pathway regulator [K02085]
BAX (100355675): BCL2 associated X, apoptosis regulator [K02159]
ILK (100355759): integrin-linked protein kinase [K06272; EC 2.7.11.1]
CDH1 (100356548): cadherin 1 [K05689]
SOS1 (100356615): SOS Ras/Rac guanine nucleotide exchange factor 1 [K03099]
PIK3R1 (100357841): phosphoinositide-3-kinase regulatory subunit 1 [K02649]
TCF7L2 (100358378): transcription factor 7 like 2 [K04491]
BAD (100358587): BCL2 associated agonist of cell death [K02158]
PTEN (100358716): phosphatase and tensin homolog [K01110; EC 3.1.3.16, 3.1.3.48, 3.1.3.67]
103346018: adenomatous polyposis coli protein 2 [K02085]
APC2 (127485674): adenomatosis polyposis coli protein [K02085]
AKT1 (127486116): RAC-alpha serine/threonine-protein kinase isoform X1 [K04456; EC 2.7.11.1]
HRAS (127486605): GTPase HRas isoform X1 [K02833]
127489236: GTPase KRas-like [K07827]
127489461: LOW QUALITY PROTEIN: dual specificity mitogen-activated protein kinase kinase 1-like [K04368; EC 2.7.12.2]

## Compounds on the reference map, across all species
Phosphatidylinositol-3,4,5-trisphosphate

## Diseases
Endometrial cancer (H00026)

## Related pathways
MAPK signaling pathway; ErbB signaling pathway; Cytokine-cytokine receptor interaction; Cell cycle; p53 signaling pathway; PI3K-Akt signaling pathway; Wnt signaling pathway; Adherens junction

## References
Ryan AJ et al. Endometrial cancer. Cell Tissue Res 322:53-61 (2005) doi:10.1007/s00441-005-1109-5
Lax SF. Molecular genetic pathways in various types of endometrial carcinoma: from a phenotypical to a molecular-based classification. Virchows Arch 444:213-23 (2004) doi:10.1007/s00428-003-0947-3
Shiozawa T and Konishi I. Early endometrial carcinoma: clinicopathology, hormonal aspects, molecular genetics, diagnosis, and treatment. Int J Clin Oncol 11:13-21 (2006) doi:10.1007/s10147-005-0546-1
Hecht JL and Mutter GL. Molecular and pathologic aspects of endometrial carcinogenesis. J Clin Oncol 24:4783-91 (2006) doi:10.1200/JCO.2006.06.7173
Matias-Guiu X et al. Molecular pathology of endometrial hyperplasia and carcinoma. Hum Pathol 32:569-77 (2001) doi:10.1053/hupa.2001.25929
Slomovitz BM et al. Her-2/neu overexpression and amplification in uterine papillary serous carcinoma. J Clin Oncol 22:3126-32 (2004) doi:10.1200/JCO.2004.11.154
Saffari B et al. Amplification and overexpression of HER-2/neu (c-erbB2) in endometrial cancers: correlation with overall survival. Cancer Res 55:5693-8 (1995) PMID:7585656
Kim D and Chung J. Akt: versatile mediator of cell survival and beyond. J Biochem Mol Biol 35:106-15 (2002) doi:10.5483/bmbrep.2002.35.1.106
